Aromatic Compounds Degradation, Toluene Pathway in Micromonospora cremea DSM 45599
Subsystem of EMBL GEMs Micromonospora cremea DSM 45599, a genome-scale metabolic model of Micromonospora cremea DSM 45599. It holds 6 reactions and 3 genes.
The model file names no subsystems; reactions are grouped by the subsystem or pathway that their identifiers have in BiGG, VMH, KEGG or MetaCyc, so a group may be only a fragment of its pathway.

1. Catechol 2 3 dioxygenase (CAT23DOX), EC 1.13.11.2
   O2 + Catechol => 2-Hydroxymuconate semialdehyde  (cytosol)

2. 2 Hydroxymuconate semialdehyde (HMSD), EC 1.2.1.85
   H2O + NAD+ + 2-Hydroxymuconate semialdehyde => 3 H+ + NADH + 2-Hydroxymuconate  (cytosol)
   Genes: WP_074318873.1

3. 4 oxalocrotonate tautomerase (4OT), EC 5.3.2.6
   2-Hydroxymuconate <=> 4-oxalocrotonate  (cytosol)

4. 4 oxalocrotonate decarboxylase (4OD)
   H+ + 4-oxalocrotonate => CO2 + 2-Oxopent-4-enoate  (cytosol)
   Genes: WP_074315737.1

5. 2 hydroxymuconic semi aldehyde (HMSH), EC 3.7.1.9
   H2O + 2-Hydroxymuconate semialdehyde => Formate + 2 H+ + 2-Oxopent-4-enoate  (cytosol)
   Genes: WP_074307827.1

6. Toluene monooxygenase  pWW0 (XMO), EC 1.14.13, 1.14.13.
   H+ + NADH + O2 + Toluene => H2O + NAD+ + Benzyl alcohol  (cytosol)

Genes: WP_074315737.1, WP_074318873.1, WP_074307827.1